Aeromonas_bestiarum_S23_bc23__testmultiplegenomes_RAST_fbamodel_SEED_model (TheMEMOLab/SalmonMicrobialGenomeAtlas_SMGA): Transport (part 1 of 2)
Organism: Aeromonas bestiarum
156 reactions and 244 genes.
The model file names no subsystems; reactions are grouped by the subsystem or pathway that their identifiers have in BiGG, VMH, KEGG or MetaCyc, so a group may be only a fragment of its pathway.

1. Transport of dicarboxylates extracellular, EC 2.A.56.-.-
   H+ [extracellular_0] + Fumarate [extracellular_0] <-> H+ [cytosol_0] + Fumarate [cytosol_0]
   Genes: (Aeromonas_bestiarum_S23_bc23__testmultiplegenomes.RAST.CDS.380 or Aeromonas_bestiarum_S23_bc23__testmultiplegenomes.RAST.CDS.994) or Aeromonas_bestiarum_S23_bc23__testmultiplegenomes.RAST.CDS.1152 or Aeromonas_bestiarum_S23_bc23__testmultiplegenomes.RAST.CDS.2121 or Aeromonas_bestiarum_S23_bc23__testmultiplegenomes.RAST.CDS.2861

2. hydrogenase (ubiquinone-8: 2 protons) (periplasm), EC 1.18.99.1
   2 H+ [cytosol_0] + H2 [cytosol_0] + Ubiquinone-8 [cytosol_0] -> 2 H+ [extracellular_0] + Ubiquinol-8 [cytosol_0]
   Genes: Aeromonas_bestiarum_S23_bc23__testmultiplegenomes.RAST.CDS.1711 and (Aeromonas_bestiarum_S23_bc23__testmultiplegenomes.RAST.CDS.4393 or Aeromonas_bestiarum_S23_bc23__testmultiplegenomes.RAST.CDS.1955) and Aeromonas_bestiarum_S23_bc23__testmultiplegenomes.RAST.CDS.1710 and Aeromonas_bestiarum_S23_bc23__testmultiplegenomes.RAST.CDS.1709 and Aeromonas_bestiarum_S23_bc23__testmultiplegenomes.RAST.CDS.1708

3. NAD(P) transhydrogenase (periplasm), EC 1.6.1.1
   NADH [cytosol_0] + NADP [cytosol_0] + 2 H+ [extracellular_0] -> NAD [cytosol_0] + NADPH [cytosol_0] + 2 H+ [cytosol_0]
   Genes: Aeromonas_bestiarum_S23_bc23__testmultiplegenomes.RAST.CDS.3926 or Aeromonas_bestiarum_S23_bc23__testmultiplegenomes.RAST.CDS.3927 or Aeromonas_bestiarum_S23_bc23__testmultiplegenomes.RAST.CDS.3926

4. Ammonia transport via diffusion
   NH3 [extracellular_0] <-> NH3 [cytosol_0]
   Genes: Aeromonas_bestiarum_S23_bc23__testmultiplegenomes.RAST.CDS.4340

5. phosphate transporting ATPase, EC 3.6.3.27, 3.A.1.7.-, 7.3.2.1
   H2O [cytosol_0] + ATP [cytosol_0] + Phosphate [extracellular_0] -> ADP [cytosol_0] + 2 Phosphate [cytosol_0] + H+ [cytosol_0]
   Genes: Aeromonas_bestiarum_S23_bc23__testmultiplegenomes.RAST.CDS.2415 or Aeromonas_bestiarum_S23_bc23__testmultiplegenomes.RAST.CDS.719 or Aeromonas_bestiarum_S23_bc23__testmultiplegenomes.RAST.CDS.721 or Aeromonas_bestiarum_S23_bc23__testmultiplegenomes.RAST.CDS.720

6. acetate reversible transport via proton symport, EC 2.A.1.13.-
   Acetate [extracellular_0] + H+ [extracellular_0] <-> Acetate [cytosol_0] + H+ [cytosol_0]
   Genes: Aeromonas_bestiarum_S23_bc23__testmultiplegenomes.RAST.CDS.1613

7. NADH dehydrogenase (ubiquinone-8 & 3.5 protons), EC 1.6.5.3
   NADH [cytosol_0] + 4.5 H+ [cytosol_0] + Ubiquinone-8 [cytosol_0] -> NAD [cytosol_0] + 3.5 H+ [extracellular_0] + Ubiquinol-8 [cytosol_0]
   Genes: Aeromonas_bestiarum_S23_bc23__testmultiplegenomes.RAST.CDS.1797 and Aeromonas_bestiarum_S23_bc23__testmultiplegenomes.RAST.CDS.1787 and Aeromonas_bestiarum_S23_bc23__testmultiplegenomes.RAST.CDS.1795 and Aeromonas_bestiarum_S23_bc23__testmultiplegenomes.RAST.CDS.1794 and (Aeromonas_bestiarum_S23_bc23__testmultiplegenomes.RAST.CDS.1801 or Aeromonas_bestiarum_S23_bc23__testmultiplegenomes.RAST.CDS.1799) and Aeromonas_bestiarum_S23_bc23__testmultiplegenomes.RAST.CDS.1790 and Aeromonas_bestiarum_S23_bc23__testmultiplegenomes.RAST.CDS.1789 and Aeromonas_bestiarum_S23_bc23__testmultiplegenomes.RAST.CDS.1789 and Aeromonas_bestiarum_S23_bc23__testmultiplegenomes.RAST.CDS.1793 and Aeromonas_bestiarum_S23_bc23__testmultiplegenomes.RAST.CDS.1796 and Aeromonas_bestiarum_S23_bc23__testmultiplegenomes.RAST.CDS.1791 and Aeromonas_bestiarum_S23_bc23__testmultiplegenomes.RAST.CDS.1792 and Aeromonas_bestiarum_S23_bc23__testmultiplegenomes.RAST.CDS.1798 and Aeromonas_bestiarum_S23_bc23__testmultiplegenomes.RAST.CDS.1788

8. Inorganic phosphate transporter, EC 2.A.20.-.-
   Phosphate [cytosol_0] + H+ [cytosol_0] -> Phosphate [extracellular_0] + H+ [extracellular_0]
   Genes: Aeromonas_bestiarum_S23_bc23__testmultiplegenomes.RAST.CDS.1434 or Aeromonas_bestiarum_S23_bc23__testmultiplegenomes.RAST.CDS.4267

9. formate transport in via proton symport
   Formate [extracellular_0] + H+ [extracellular_0] <-> Formate [cytosol_0] + H+ [cytosol_0]
   Genes: Aeromonas_bestiarum_S23_bc23__testmultiplegenomes.RAST.CDS.1172

10. formate dehydrogenase (quinone-8: 2 protons), EC 1.2.2.1
   Formate [cytosol_0] + 3 H+ [cytosol_0] + Ubiquinone-8 [cytosol_0] -> CO2 [cytosol_0] + 2 H+ [extracellular_0] + Ubiquinol-8 [cytosol_0]
   Genes: (Aeromonas_bestiarum_S23_bc23__testmultiplegenomes.RAST.CDS.1699 or Aeromonas_bestiarum_S23_bc23__testmultiplegenomes.RAST.CDS.1698) and Aeromonas_bestiarum_S23_bc23__testmultiplegenomes.RAST.CDS.466

11. Nitrate reductase (Menaquinol-8) (periplasm)
   2 H+ [cytosol_0] + Nitrate [cytosol_0] + Menaquinol 8 [cytosol_0] -> H2O [cytosol_0] + 2 H+ [extracellular_0] + Nitrite [cytosol_0] + Menaquinone 8 [cytosol_0]
   Genes: Aeromonas_bestiarum_S23_bc23__testmultiplegenomes.RAST.CDS.111 or (Aeromonas_bestiarum_S23_bc23__testmultiplegenomes.RAST.CDS.118 or Aeromonas_bestiarum_S23_bc23__testmultiplegenomes.RAST.CDS.3881)

12. Nitrate reductase (Ubiquinol-8) (periplasm), EC 1.7.99.4
   2 H+ [cytosol_0] + Nitrate [cytosol_0] + Ubiquinol-8 [cytosol_0] -> H2O [cytosol_0] + 2 H+ [extracellular_0] + Nitrite [cytosol_0] + Ubiquinone-8 [cytosol_0]
   Genes: (Aeromonas_bestiarum_S23_bc23__testmultiplegenomes.RAST.CDS.2012 and Aeromonas_bestiarum_S23_bc23__testmultiplegenomes.RAST.CDS.2010 and Aeromonas_bestiarum_S23_bc23__testmultiplegenomes.RAST.CDS.2013 and Aeromonas_bestiarum_S23_bc23__testmultiplegenomes.RAST.CDS.2011) or Aeromonas_bestiarum_S23_bc23__testmultiplegenomes.RAST.CDS.111

13. D glucose transport via PEP Pyr PTS
   D-Glucose [extracellular_0] + Phosphoenolpyruvate [cytosol_0] -> Pyruvate [cytosol_0] + D-glucose-6-phosphate [cytosol_0]
   Genes: Aeromonas_bestiarum_S23_bc23__testmultiplegenomes.RAST.CDS.490 or Aeromonas_bestiarum_S23_bc23__testmultiplegenomes.RAST.CDS.2204 or Aeromonas_bestiarum_S23_bc23__testmultiplegenomes.RAST.CDS.489 or Aeromonas_bestiarum_S23_bc23__testmultiplegenomes.RAST.CDS.2502 or Aeromonas_bestiarum_S23_bc23__testmultiplegenomes.RAST.CDS.3582 or Aeromonas_bestiarum_S23_bc23__testmultiplegenomes.RAST.CDS.491 or Aeromonas_bestiarum_S23_bc23__testmultiplegenomes.RAST.CDS.2502 or Aeromonas_bestiarum_S23_bc23__testmultiplegenomes.RAST.CDS.2204

14. salicin transport via PEP:Pyr PTS
   Phosphoenolpyruvate [cytosol_0] + Salicin [extracellular_0] <-> Pyruvate [cytosol_0] + Salicin-6P [cytosol_0]
   Genes: Aeromonas_bestiarum_S23_bc23__testmultiplegenomes.RAST.CDS.490

15. D-glucosamine transport via PEP:Pyr PTS
   Phosphoenolpyruvate [cytosol_0] + GLUM [extracellular_0] <-> Pyruvate [cytosol_0] + D-Glucosamine phosphate [cytosol_0]
   Genes: Aeromonas_bestiarum_S23_bc23__testmultiplegenomes.RAST.CDS.490

16. D-fructose transport via PEP:Pyr PTS
   Phosphoenolpyruvate [cytosol_0] + D-Fructose [extracellular_0] <-> Pyruvate [cytosol_0] + D-fructose-1-phosphate [cytosol_0]
   Genes: (Aeromonas_bestiarum_S23_bc23__testmultiplegenomes.RAST.CDS.2200 or Aeromonas_bestiarum_S23_bc23__testmultiplegenomes.RAST.CDS.1323) or Aeromonas_bestiarum_S23_bc23__testmultiplegenomes.RAST.CDS.490 or Aeromonas_bestiarum_S23_bc23__testmultiplegenomes.RAST.CDS.1323 or (Aeromonas_bestiarum_S23_bc23__testmultiplegenomes.RAST.CDS.2217 or Aeromonas_bestiarum_S23_bc23__testmultiplegenomes.RAST.CDS.2200 or Aeromonas_bestiarum_S23_bc23__testmultiplegenomes.RAST.CDS.1325) or (Aeromonas_bestiarum_S23_bc23__testmultiplegenomes.RAST.CDS.2200 or Aeromonas_bestiarum_S23_bc23__testmultiplegenomes.RAST.CDS.1325)

17. mannitol transport via PEP:Pyr PTS
   Phosphoenolpyruvate [cytosol_0] + D-Mannitol [extracellular_0] <-> Pyruvate [cytosol_0] + D-mannitol-1-phosphate [cytosol_0]
   Genes: Aeromonas_bestiarum_S23_bc23__testmultiplegenomes.RAST.CDS.490 or Aeromonas_bestiarum_S23_bc23__testmultiplegenomes.RAST.CDS.3197 or Aeromonas_bestiarum_S23_bc23__testmultiplegenomes.RAST.CDS.3197 or Aeromonas_bestiarum_S23_bc23__testmultiplegenomes.RAST.CDS.3197

18. maltose transport via PEP:Pyr PTS
   Phosphoenolpyruvate [cytosol_0] + Maltose [extracellular_0] <-> Pyruvate [cytosol_0] + maltose-6-phosphate [cytosol_0]
   Genes: Aeromonas_bestiarum_S23_bc23__testmultiplegenomes.RAST.CDS.2504 or Aeromonas_bestiarum_S23_bc23__testmultiplegenomes.RAST.CDS.490 or Aeromonas_bestiarum_S23_bc23__testmultiplegenomes.RAST.CDS.2204 or Aeromonas_bestiarum_S23_bc23__testmultiplegenomes.RAST.CDS.2204

19. sucrose transport via PEP:Pyr PTS
   Phosphoenolpyruvate [cytosol_0] + Sucrose [extracellular_0] <-> Pyruvate [cytosol_0] + 6-Phosphosucrose [cytosol_0]
   Genes: Aeromonas_bestiarum_S23_bc23__testmultiplegenomes.RAST.CDS.554 or Aeromonas_bestiarum_S23_bc23__testmultiplegenomes.RAST.CDS.554 or Aeromonas_bestiarum_S23_bc23__testmultiplegenomes.RAST.CDS.490

20. Galactitol transport via PEP:Pyr PTS
   Phosphoenolpyruvate [cytosol_0] + Dulcose [extracellular_0] <-> Pyruvate [cytosol_0] + Galactitol 1-phosphate [cytosol_0]
   Genes: Aeromonas_bestiarum_S23_bc23__testmultiplegenomes.RAST.CDS.490

21. N-Acetyl-D-glucosamine transport via PEP:Pyr PTS
   Phosphoenolpyruvate [cytosol_0] + N-Acetyl-D-glucosamine [extracellular_0] <-> Pyruvate [cytosol_0] + N-Acetyl-D-glucosamine 6-phosphate [cytosol_0]
   Genes: Aeromonas_bestiarum_S23_bc23__testmultiplegenomes.RAST.CDS.490

22. arbutin transport via PEP:Pyr PTS
   Phosphoenolpyruvate [cytosol_0] + Ursin [extracellular_0] <-> Pyruvate [cytosol_0] + Arbutin-6P [cytosol_0]
   Genes: Aeromonas_bestiarum_S23_bc23__testmultiplegenomes.RAST.CDS.490

23. D-sorbitol transport via PEP:Pyr PTS (periplasm)
   Phosphoenolpyruvate [cytosol_0] + Sorbitol [extracellular_0] <-> Pyruvate [cytosol_0] + Sorbitol 6-phosphate [cytosol_0]
   Genes: Aeromonas_bestiarum_S23_bc23__testmultiplegenomes.RAST.CDS.490

24. D-mannose transport via PEP:Pyr PTS
   Phosphoenolpyruvate [cytosol_0] + D-Mannose [extracellular_0] <-> Pyruvate [cytosol_0] + D-mannose-6-phosphate [cytosol_0]
   Genes: Aeromonas_bestiarum_S23_bc23__testmultiplegenomes.RAST.CDS.490 or Aeromonas_bestiarum_S23_bc23__testmultiplegenomes.RAST.CDS.2212 or Aeromonas_bestiarum_S23_bc23__testmultiplegenomes.RAST.CDS.2212 or Aeromonas_bestiarum_S23_bc23__testmultiplegenomes.RAST.CDS.2212

25. trehalose transport via PEP:Pyr PTS
   Phosphoenolpyruvate [cytosol_0] + TRHL [extracellular_0] <-> Pyruvate [cytosol_0] + Trehalose 6-phosphate [cytosol_0]
   Genes: Aeromonas_bestiarum_S23_bc23__testmultiplegenomes.RAST.CDS.4221 or Aeromonas_bestiarum_S23_bc23__testmultiplegenomes.RAST.CDS.4221 or Aeromonas_bestiarum_S23_bc23__testmultiplegenomes.RAST.CDS.490

26. Mannose-6-phosphate transport via phosphate antiport (periplasm)
   2 Phosphate [cytosol_0] + D-mannose-6-phosphate [extracellular_0] <-> 2 Phosphate [extracellular_0] + D-mannose-6-phosphate [cytosol_0]
   Genes: Aeromonas_bestiarum_S23_bc23__testmultiplegenomes.RAST.CDS.2215

27. Glucose-6-phosphate transport via phosphate antiport
   2 Phosphate [cytosol_0] + D-glucose-6-phosphate [extracellular_0] <-> 2 Phosphate [extracellular_0] + D-glucose-6-phosphate [cytosol_0]
   Genes: Aeromonas_bestiarum_S23_bc23__testmultiplegenomes.RAST.CDS.2215

28. phosphate transport inout via three Na plus symporter, EC 2.A.58.-.-
   Phosphate [extracellular_0] + 3 Na+ [extracellular_0] -> Phosphate [cytosol_0] + 3 Na+ [cytosol_0]
   Genes: Aeromonas_bestiarum_S23_bc23__testmultiplegenomes.RAST.CDS.524

29. sulfate transport in via proton symport, EC 2.A.53.-.-
   Sulfate [extracellular_0] + H+ [extracellular_0] <-> Sulfate [cytosol_0] + H+ [cytosol_0]
   Genes: Aeromonas_bestiarum_S23_bc23__testmultiplegenomes.RAST.CDS.2689

30. O2 transport via diffusion
   O2 [extracellular_0] -> O2 [cytosol_0]
   Genes: unknown gene

31. Nitrate reductase cytochrome-c type (2 protons translocated)
   3 H+ [extracellular_0] + Nitrate [cytosol_0] + Cytochrome-C-red [cytosol_0] -> H2O [cytosol_0] + Nitrite [cytosol_0] + Cytochrome-C-ox [cytosol_0]
   Genes: (Aeromonas_bestiarum_S23_bc23__testmultiplegenomes.RAST.CDS.3880 or Aeromonas_bestiarum_S23_bc23__testmultiplegenomes.RAST.CDS.119) or Aeromonas_bestiarum_S23_bc23__testmultiplegenomes.RAST.CDS.2013 or Aeromonas_bestiarum_S23_bc23__testmultiplegenomes.RAST.CDS.2010 or Aeromonas_bestiarum_S23_bc23__testmultiplegenomes.RAST.CDS.2011 or Aeromonas_bestiarum_S23_bc23__testmultiplegenomes.RAST.CDS.2012 or Aeromonas_bestiarum_S23_bc23__testmultiplegenomes.RAST.CDS.2014 or Aeromonas_bestiarum_S23_bc23__testmultiplegenomes.RAST.CDS.111 or (Aeromonas_bestiarum_S23_bc23__testmultiplegenomes.RAST.CDS.118 or Aeromonas_bestiarum_S23_bc23__testmultiplegenomes.RAST.CDS.3881)

32. CO2 transporter via diffusion
   CO2 [extracellular_0] <-> CO2 [cytosol_0]
   Genes: unknown gene

33. Methane Transport
   Methane [extracellular_0] <-> Methane [cytosol_0]
   Genes: unknown gene

34. Proton sodium antiport
   2 H+ [cytosol_0] + Na+ [extracellular_0] <-> 2 H+ [extracellular_0] + Na+ [cytosol_0]
   Genes: Aeromonas_bestiarum_S23_bc23__testmultiplegenomes.RAST.CDS.449 or Aeromonas_bestiarum_S23_bc23__testmultiplegenomes.RAST.CDS.2823 or Aeromonas_bestiarum_S23_bc23__testmultiplegenomes.RAST.CDS.3320 or Aeromonas_bestiarum_S23_bc23__testmultiplegenomes.RAST.CDS.2135 or Aeromonas_bestiarum_S23_bc23__testmultiplegenomes.RAST.CDS.2135 or Aeromonas_bestiarum_S23_bc23__testmultiplegenomes.RAST.CDS.3706 or Aeromonas_bestiarum_S23_bc23__testmultiplegenomes.RAST.CDS.3048 or Aeromonas_bestiarum_S23_bc23__testmultiplegenomes.RAST.CDS.2243 or Aeromonas_bestiarum_S23_bc23__testmultiplegenomes.RAST.CDS.2245 or Aeromonas_bestiarum_S23_bc23__testmultiplegenomes.RAST.CDS.2242 or Aeromonas_bestiarum_S23_bc23__testmultiplegenomes.RAST.CDS.2244 or Aeromonas_bestiarum_S23_bc23__testmultiplegenomes.RAST.CDS.4156 or Aeromonas_bestiarum_S23_bc23__testmultiplegenomes.RAST.CDS.3200 or Aeromonas_bestiarum_S23_bc23__testmultiplegenomes.RAST.CDS.2094

35. hydrogen transport via diffusion (extracellular to periplasm)
   H2 [cytosol_0] <-> H2 [extracellular_0]
   Genes: unknown gene

36. H2Ot5
   H2O [extracellular_0] <-> H2O [cytosol_0]
   Genes: Aeromonas_bestiarum_S23_bc23__testmultiplegenomes.RAST.CDS.2363

37. D galactose transport via ABC system
   H2O [cytosol_0] + ATP [cytosol_0] + Galactose [extracellular_0] -> ADP [cytosol_0] + Phosphate [cytosol_0] + H+ [cytosol_0] + Galactose [cytosol_0]
   Genes: Aeromonas_bestiarum_S23_bc23__testmultiplegenomes.RAST.CDS.3903 or Aeromonas_bestiarum_S23_bc23__testmultiplegenomes.RAST.CDS.3904 or Aeromonas_bestiarum_S23_bc23__testmultiplegenomes.RAST.CDS.3905

38. Transport of succinate extracellular, EC 2.A.56.-.-
   Succinate [extracellular_0] + H+ [extracellular_0] <-> Succinate [cytosol_0] + H+ [cytosol_0]
   Genes: (Aeromonas_bestiarum_S23_bc23__testmultiplegenomes.RAST.CDS.994 or Aeromonas_bestiarum_S23_bc23__testmultiplegenomes.RAST.CDS.380) or Aeromonas_bestiarum_S23_bc23__testmultiplegenomes.RAST.CDS.1613 or Aeromonas_bestiarum_S23_bc23__testmultiplegenomes.RAST.CDS.1152 or Aeromonas_bestiarum_S23_bc23__testmultiplegenomes.RAST.CDS.2121 or Aeromonas_bestiarum_S23_bc23__testmultiplegenomes.RAST.CDS.2861

39. L-methionine R-oxide transport via ABC system
   H2O [cytosol_0] + ATP [cytosol_0] + L-methionine R-oxide [extracellular_0] -> ADP [cytosol_0] + Phosphate [cytosol_0] + H+ [cytosol_0] + L-methionine R-oxide [cytosol_0]
   Genes: (Aeromonas_bestiarum_S23_bc23__testmultiplegenomes.RAST.CDS.912 or Aeromonas_bestiarum_S23_bc23__testmultiplegenomes.RAST.CDS.2803) and Aeromonas_bestiarum_S23_bc23__testmultiplegenomes.RAST.CDS.2802

40. Lead (Pb+2) ABC transporter
   H2O [cytosol_0] + ATP [cytosol_0] + Pb [cytosol_0] -> ADP [cytosol_0] + Phosphate [cytosol_0] + H+ [cytosol_0] + Pb [extracellular_0]
   Genes: Aeromonas_bestiarum_S23_bc23__testmultiplegenomes.RAST.CDS.3100 or Aeromonas_bestiarum_S23_bc23__testmultiplegenomes.RAST.CDS.3813

41. phosphate ABC transporter permease protein
   PPi [cytosol_0] + H+ [cytosol_0] -> PPi [extracellular_0] + H+ [extracellular_0]
   Genes: Aeromonas_bestiarum_S23_bc23__testmultiplegenomes.RAST.CDS.1434 or Aeromonas_bestiarum_S23_bc23__testmultiplegenomes.RAST.CDS.4267

42. Cadmium translocating P type ATPase, EC 3.6.3.3, 3.6.3.46, 3.A.3.-.-
   H2O [cytosol_0] + ATP [cytosol_0] + Cd2+ [cytosol_0] -> ADP [cytosol_0] + Phosphate [cytosol_0] + H+ [cytosol_0] + Cd2+ [extracellular_0]
   Genes: Aeromonas_bestiarum_S23_bc23__testmultiplegenomes.RAST.CDS.3813 or Aeromonas_bestiarum_S23_bc23__testmultiplegenomes.RAST.CDS.3100

43. cadminum transport out via antiport
   H+ [extracellular_0] + K+ [extracellular_0] + Cd2+ [cytosol_0] <-> H+ [cytosol_0] + K+ [cytosol_0] + Cd2+ [extracellular_0]
   Genes: Aeromonas_bestiarum_S23_bc23__testmultiplegenomes.RAST.CDS.3103

44. Cob(1)alamin transport via ABC system (periplasm), EC 3.6.3.33
   H2O [cytosol_0] + ATP [cytosol_0] + Cbl [extracellular_0] -> ADP [cytosol_0] + Phosphate [cytosol_0] + H+ [cytosol_0] + Cbl [cytosol_0]
   Genes: Aeromonas_bestiarum_S23_bc23__testmultiplegenomes.RAST.CDS.3610 or Aeromonas_bestiarum_S23_bc23__testmultiplegenomes.RAST.CDS.1863 or Aeromonas_bestiarum_S23_bc23__testmultiplegenomes.RAST.CDS.850 or Aeromonas_bestiarum_S23_bc23__testmultiplegenomes.RAST.CDS.851

45. Succintate transport via proton symport (3 H)
   Succinate [extracellular_0] + 3 H+ [extracellular_0] -> Succinate [cytosol_0] + 3 H+ [cytosol_0]
   Genes: Aeromonas_bestiarum_S23_bc23__testmultiplegenomes.RAST.CDS.2121 or Aeromonas_bestiarum_S23_bc23__testmultiplegenomes.RAST.CDS.2861

46. calcium transport in/out via proton antiporter, EC 2.A.19.-.-
   Ca2+ [cytosol_0] + H+ [extracellular_0] <-> Ca2+ [extracellular_0] + H+ [cytosol_0]
   Genes: Aeromonas_bestiarum_S23_bc23__testmultiplegenomes.RAST.CDS.2394 or Aeromonas_bestiarum_S23_bc23__testmultiplegenomes.RAST.CDS.3376

47. glycerol-3-phosphate transport in via proton symport
   H+ [extracellular_0] + Glycerol-3-phosphate [extracellular_0] <-> H+ [cytosol_0] + Glycerol-3-phosphate [cytosol_0]
   Genes: Aeromonas_bestiarum_S23_bc23__testmultiplegenomes.RAST.CDS.1937

48. oligopeptide transporting ATPase, EC 3.6.3.23, 3.A.1.5.-
   H2O [cytosol_0] + ATP [cytosol_0] + Cys-Gly [extracellular_0] -> ADP [cytosol_0] + Phosphate [cytosol_0] + H+ [cytosol_0] + Cys-Gly [cytosol_0]
   Genes: Aeromonas_bestiarum_S23_bc23__testmultiplegenomes.RAST.CDS.213 or Aeromonas_bestiarum_S23_bc23__testmultiplegenomes.RAST.CDS.210

49. nickel transport via ABC system, EC 3.6.3.24, 7.2.2.i
   H2O [cytosol_0] + ATP [cytosol_0] + Ni2+ [extracellular_0] -> ADP [cytosol_0] + Phosphate [cytosol_0] + H+ [cytosol_0] + Ni2+ [cytosol_0]
   Genes: (Aeromonas_bestiarum_S23_bc23__testmultiplegenomes.RAST.CDS.97 or Aeromonas_bestiarum_S23_bc23__testmultiplegenomes.RAST.CDS.98) or Aeromonas_bestiarum_S23_bc23__testmultiplegenomes.RAST.CDS.95 or Aeromonas_bestiarum_S23_bc23__testmultiplegenomes.RAST.CDS.1726 or Aeromonas_bestiarum_S23_bc23__testmultiplegenomes.RAST.CDS.1725 or Aeromonas_bestiarum_S23_bc23__testmultiplegenomes.RAST.CDS.1723 or Aeromonas_bestiarum_S23_bc23__testmultiplegenomes.RAST.CDS.1724 or (Aeromonas_bestiarum_S23_bc23__testmultiplegenomes.RAST.CDS.212 or Aeromonas_bestiarum_S23_bc23__testmultiplegenomes.RAST.CDS.94) or Aeromonas_bestiarum_S23_bc23__testmultiplegenomes.RAST.CDS.1727

50. potassium irreversible transport via proton symporter, EC 2.A.37.-.-
   H+ [extracellular_0] + K+ [extracellular_0] <-> H+ [cytosol_0] + K+ [cytosol_0]
   Genes: Aeromonas_bestiarum_S23_bc23__testmultiplegenomes.RAST.CDS.3508 or (Aeromonas_bestiarum_S23_bc23__testmultiplegenomes.RAST.CDS.1651 or Aeromonas_bestiarum_S23_bc23__testmultiplegenomes.RAST.CDS.1705) or (Aeromonas_bestiarum_S23_bc23__testmultiplegenomes.RAST.CDS.3791 or Aeromonas_bestiarum_S23_bc23__testmultiplegenomes.RAST.CDS.3510 or Aeromonas_bestiarum_S23_bc23__testmultiplegenomes.RAST.CDS.3509)

51. NMN permease (periplasm)
   Nicotinamide ribonucleotide [extracellular_0] <-> Nicotinamide ribonucleotide [cytosol_0]
   Genes: Aeromonas_bestiarum_S23_bc23__testmultiplegenomes.RAST.CDS.366

52. Transport of citrate extracellular, EC 2.A.1.6.-
   H+ [extracellular_0] + Citrate [extracellular_0] <-> H+ [cytosol_0] + Citrate [cytosol_0]
   Genes: Aeromonas_bestiarum_S23_bc23__testmultiplegenomes.RAST.CDS.2430 or Aeromonas_bestiarum_S23_bc23__testmultiplegenomes.RAST.CDS.2429

53. Hexadecanoate transport via proton symport
   H+ [extracellular_0] + Palmitate [extracellular_0] <-> H+ [cytosol_0] + Palmitate [cytosol_0]
   Genes: Aeromonas_bestiarum_S23_bc23__testmultiplegenomes.RAST.CDS.1530 or Aeromonas_bestiarum_S23_bc23__testmultiplegenomes.RAST.CDS.1529

54. ATP phosphohydrolase polar amino acid importing, EC 3.6.3.21
   H2O [cytosol_0] + ATP [cytosol_0] + L-Histidine [extracellular_0] -> ADP [cytosol_0] + Phosphate [cytosol_0] + H+ [cytosol_0] + L-Histidine [cytosol_0]
   Genes: Aeromonas_bestiarum_S23_bc23__testmultiplegenomes.RAST.CDS.1135 or Aeromonas_bestiarum_S23_bc23__testmultiplegenomes.RAST.CDS.1899 or Aeromonas_bestiarum_S23_bc23__testmultiplegenomes.RAST.CDS.1902

55. HISt2
   H+ [extracellular_0] + L-Histidine [extracellular_0] <-> H+ [cytosol_0] + L-Histidine [cytosol_0]
   Genes: unknown gene

56. Transport of deoxycytidine extracellular
   H+ [extracellular_0] + Deoxycytidine [extracellular_0] <-> H+ [cytosol_0] + Deoxycytidine [cytosol_0]
   Genes: Aeromonas_bestiarum_S23_bc23__testmultiplegenomes.RAST.CDS.3210 or Aeromonas_bestiarum_S23_bc23__testmultiplegenomes.RAST.CDS.4345 or Aeromonas_bestiarum_S23_bc23__testmultiplegenomes.RAST.CDS.597 or Aeromonas_bestiarum_S23_bc23__testmultiplegenomes.RAST.CDS.3209 or Aeromonas_bestiarum_S23_bc23__testmultiplegenomes.RAST.CDS.3083 or Aeromonas_bestiarum_S23_bc23__testmultiplegenomes.RAST.CDS.598

57. SERt2, EC 2.A.42.-.-
   L-Serine [extracellular_0] + H+ [extracellular_0] <-> L-Serine [cytosol_0] + H+ [cytosol_0]
   Genes: Aeromonas_bestiarum_S23_bc23__testmultiplegenomes.RAST.CDS.1235 or Aeromonas_bestiarum_S23_bc23__testmultiplegenomes.RAST.CDS.3305 or Aeromonas_bestiarum_S23_bc23__testmultiplegenomes.RAST.CDS.3162 or Aeromonas_bestiarum_S23_bc23__testmultiplegenomes.RAST.CDS.2471

58. ferrichrome transport via ABC system
   H2O [cytosol_0] + ATP [cytosol_0] + Ferrichrome [extracellular_0] -> ADP [cytosol_0] + Phosphate [cytosol_0] + H+ [cytosol_0] + Ferrichrome [cytosol_0]
   Genes: Aeromonas_bestiarum_S23_bc23__testmultiplegenomes.RAST.CDS.3681 and Aeromonas_bestiarum_S23_bc23__testmultiplegenomes.RAST.CDS.3683 and Aeromonas_bestiarum_S23_bc23__testmultiplegenomes.RAST.CDS.3682

59. D methionine transport via ABC system, EC 7.4.2.j
   H2O [cytosol_0] + ATP [cytosol_0] + D-Methionine [extracellular_0] -> ADP [cytosol_0] + Phosphate [cytosol_0] + H+ [cytosol_0] + D-Methionine [cytosol_0]
   Genes: (Aeromonas_bestiarum_S23_bc23__testmultiplegenomes.RAST.CDS.912 or Aeromonas_bestiarum_S23_bc23__testmultiplegenomes.RAST.CDS.2803) and Aeromonas_bestiarum_S23_bc23__testmultiplegenomes.RAST.CDS.2802

60. Aspartate-H+ symport
   L-Aspartate [extracellular_0] + H+ [extracellular_0] <-> L-Aspartate [cytosol_0] + H+ [cytosol_0]
   Genes: Aeromonas_bestiarum_S23_bc23__testmultiplegenomes.RAST.CDS.1535

61. L-asparate transport via proton symport (3 H)
   L-Aspartate [extracellular_0] + 3 H+ [extracellular_0] -> L-Aspartate [cytosol_0] + 3 H+ [cytosol_0]
   Genes: Aeromonas_bestiarum_S23_bc23__testmultiplegenomes.RAST.CDS.2121 or Aeromonas_bestiarum_S23_bc23__testmultiplegenomes.RAST.CDS.2861

62. L-alanine transport in via proton symport
   L-Alanine [extracellular_0] + H+ [extracellular_0] <-> L-Alanine [cytosol_0] + H+ [cytosol_0]
   Genes: Aeromonas_bestiarum_S23_bc23__testmultiplegenomes.RAST.CDS.387

63. Gly-Cys ABC transporters, EC 3.A.1.5.-
   H2O [cytosol_0] + ATP [cytosol_0] + Gly-Cys [extracellular_0] -> ADP [cytosol_0] + Phosphate [cytosol_0] + H+ [cytosol_0] + Gly-Cys [cytosol_0]
   Genes: (Aeromonas_bestiarum_S23_bc23__testmultiplegenomes.RAST.CDS.988 or Aeromonas_bestiarum_S23_bc23__testmultiplegenomes.RAST.CDS.987) or Aeromonas_bestiarum_S23_bc23__testmultiplegenomes.RAST.CDS.989

64. putrescine transport via ABC system, EC 3.6.3.31
   H2O [cytosol_0] + ATP [cytosol_0] + Putrescine [extracellular_0] -> ADP [cytosol_0] + Phosphate [cytosol_0] + H+ [cytosol_0] + Putrescine [cytosol_0]
   Genes: (Aeromonas_bestiarum_S23_bc23__testmultiplegenomes.RAST.CDS.3863 and Aeromonas_bestiarum_S23_bc23__testmultiplegenomes.RAST.CDS.3864 and Aeromonas_bestiarum_S23_bc23__testmultiplegenomes.RAST.CDS.3865) or Aeromonas_bestiarum_S23_bc23__testmultiplegenomes.RAST.CDS.4237 or Aeromonas_bestiarum_S23_bc23__testmultiplegenomes.RAST.CDS.4240 or (Aeromonas_bestiarum_S23_bc23__testmultiplegenomes.RAST.CDS.3861 or Aeromonas_bestiarum_S23_bc23__testmultiplegenomes.RAST.CDS.3862) or Aeromonas_bestiarum_S23_bc23__testmultiplegenomes.RAST.CDS.4239 or Aeromonas_bestiarum_S23_bc23__testmultiplegenomes.RAST.CDS.4238

65. Transport of putrescine extracellular
   H+ [extracellular_0] + Putrescine [extracellular_0] <-> Putrescine [cytosol_0] + H+ [cytosol_0]
   Genes: unknown gene

66. Xanthine ion-coupled transport, EC 2.A.40.-.-
   H+ [extracellular_0] + XAN [extracellular_0] <-> H+ [cytosol_0] + XAN [cytosol_0]
   Genes: (Aeromonas_bestiarum_S23_bc23__testmultiplegenomes.RAST.CDS.2389 or Aeromonas_bestiarum_S23_bc23__testmultiplegenomes.RAST.CDS.1501) or Aeromonas_bestiarum_S23_bc23__testmultiplegenomes.RAST.CDS.2389 or Aeromonas_bestiarum_S23_bc23__testmultiplegenomes.RAST.CDS.1501

67. 3-phenylpropionate transport via proton symport, reversible (periplasm)
   H+ [extracellular_0] + Phenylpropanoate [extracellular_0] <-> H+ [cytosol_0] + Phenylpropanoate [cytosol_0]
   Genes: Aeromonas_bestiarum_S23_bc23__testmultiplegenomes.RAST.CDS.2744

68. L arabinose transport via ABC system
   H2O [cytosol_0] + ATP [cytosol_0] + L-Arabinose [extracellular_0] -> ADP [cytosol_0] + Phosphate [cytosol_0] + H+ [cytosol_0] + L-Arabinose [cytosol_0]
   Genes: Aeromonas_bestiarum_S23_bc23__testmultiplegenomes.RAST.CDS.1139 or Aeromonas_bestiarum_S23_bc23__testmultiplegenomes.RAST.CDS.1140 or Aeromonas_bestiarum_S23_bc23__testmultiplegenomes.RAST.CDS.1141

69. ATP phosphohydrolase disaccharide importing, EC 3.6.3.18
   H2O [cytosol_0] + ATP [cytosol_0] + Amylotriose [extracellular_0] -> ADP [cytosol_0] + Phosphate [cytosol_0] + H+ [cytosol_0] + Amylotriose [cytosol_0]
   Genes: Aeromonas_bestiarum_S23_bc23__testmultiplegenomes.RAST.CDS.2504 or Aeromonas_bestiarum_S23_bc23__testmultiplegenomes.RAST.CDS.1917

70. Heme transport via ABC system
   H2O [cytosol_0] + ATP [cytosol_0] + Heme [extracellular_0] -> ADP [cytosol_0] + Phosphate [cytosol_0] + Heme [cytosol_0] + H+ [cytosol_0]
   Genes: Aeromonas_bestiarum_S23_bc23__testmultiplegenomes.RAST.CDS.2244 or Aeromonas_bestiarum_S23_bc23__testmultiplegenomes.RAST.CDS.2243 or Aeromonas_bestiarum_S23_bc23__testmultiplegenomes.RAST.CDS.2245 or Aeromonas_bestiarum_S23_bc23__testmultiplegenomes.RAST.CDS.2242